Naphthalene degradation - Pyxidicoccus parkwayensis
KEGG pathway ppak00626
Organism: Pyxidicoccus parkwayensis (Prokaryotes > Bacteria > Myxococcota > Pyxidicoccus)
Derived from the reference map by orthology, which does not show that the pathway is active here.
Only part of this genome's gene assignments is listed here.
Class: Metabolism > Xenobiotics biodegradation and metabolism

Reactions:
  1-Hydroxymethylnaphthalene => 1-Naphthaldehyde. 1-Hydroxymethylnaphthalene + NAD+ <=> 1-Naphthaldehyde + NADH + H+ (R06917, EC 1.1.1.1). Catalysed by S-(hydroxymethyl)glutathione dehydrogenase / alcohol dehydrogenase: JY651_06165; alcohol dehydrogenase, propanol-preferring: JY651_37490.
  (2-Naphthyl)methanol => 2-Naphthaldehyde. (2-Naphthyl)methanol + NAD+ <=> 2-Naphthaldehyde + NADH + H+ (R06927, EC 1.1.1.1). Catalysed by S-(hydroxymethyl)glutathione dehydrogenase / alcohol dehydrogenase: JY651_06165; alcohol dehydrogenase, propanol-preferring: JY651_37490.
